# Phosphonate and phosphinate metabolism - Flavobacterium soyae
KEGG pathway fsf00440
Organism: Flavobacterium soyae (Prokaryotes > Bacteria > Bacteroidota > Flavobacterium)
The steps and any description are KEGG's general ones. This genome's genes are matched to them by orthology.
Only part of this genome's gene assignments is listed here.
Class: Metabolism > Metabolism of other amino acids

[Reactions]
* alpha-D-Ribose 1,2-cyclic phosphate 5-phosphate => D-Ribose 1,5-bisphosphate. alpha-D-Ribose 1,2-cyclic phosphate 5-phosphate + H2O <=> D-Ribose 1,5-bisphosphate (R10205, EC 3.1.4.55). Catalysed by phosphoribosyl 1,2-cyclic phosphate phosphodiesterase: AABD74_12460.
